7-cyano-7-deazaguanine biosynthesis in Candidatus Termititenax aidoneus

Class: Purine metabolism. Proteins placed by automatic annotation (unreviewed entries).

Member: 6-carboxytetrahydropterin synthase (EC 4.1.2.50). Genes: queD (NO1_1415, A0A388TE35)
  7,8-dihydroneopterin 3'-triphosphate + H2O = 6-carboxy-5,6,7,8-tetrahydropterin + triphosphate + acetaldehyde + 2 H(+) [RHEA:27966]
Member: 7-carboxy-7-deazaguanine synthase (EC 4.3.99.3). Genes: queE (NO1_1646, A0A388TCU6)
  6-carboxy-5,6,7,8-tetrahydropterin + H(+) = 7-carboxy-7-carbaguanine + NH4(+) [RHEA:27974]
Member: 7-cyano-7-deazaguanine synthase (EC 6.3.4.20). Genes: queC (NO1_1645, A0A388TES0)
  7-carboxy-7-carbaguanine + NH4(+) + 2 ATP = 7-cyano-7-carbaguanine + 2 AMP + 2 diphosphate + 2 H(+) [RHEA:27982]
